Anaplerotic Reactions in Deinococcus pimensis DSM 21231
Subsystem of EMBL GEMs Deinococcus pimensis DSM 21231, a genome-scale metabolic model of Deinococcus pimensis DSM 21231. It holds 4 reactions and 5 genes.
The model file names no subsystems; reactions are grouped by the subsystem or pathway that their identifiers have in BiGG, VMH, KEGG or MetaCyc, so a group may be only a fragment of its pathway.

reaction | equation | compartment | EC | gene rule | PMID
ME1: Malic enzyme (NAD) | L-Malate + NAD+ => CO2 + NADH + Pyruvate | cytosol | 1.1.1.39 | WP_027483178.1 | -
PPA: Inorganic diphosphatase | H2O + Diphosphate => H+ + 2 Phosphate | cytosol | 3.6.1.1 | WP_027482109.1 or WP_027483831.1 or WP_027483850.1 | -
PPA2: Inorganic triphosphatase | H2O + Inorganic triphosphate => H+ + Phosphate + Diphosphate | cytosol | 3.6.1.25 | WP_027482109.1 or WP_027483850.1 | -
PPCK: Phosphoenolpyruvate carboxykinase | ATP + Oxaloacetate => ADP + CO2 + Phosphoenolpyruvate | cytosol | 4.1.1.49 | WP_084474204.1 | -